Gut microbiome atlas model msp_0226: One carbon pool by folate
Organism: Desulfovibrionaceae bacterium CIM:MAG 900 (metagenomic species pangenome msp_0226)
15 reactions.
The model file names no subsystems; reactions are grouped by the subsystem or pathway that their identifiers have in BiGG, VMH, KEGG or MetaCyc, so a group may be only a fragment of its pathway.

1. 5,6,7,8-Tetrahydrofolate:NAD+ oxidoreductase, EC 1.5.1.3
   NADH + H+ + Dihydrofolate -> NAD + Tetrahydrofolate  (cytosol)

2. Formate:tetrahydrofolate ligase (ADP-forming), EC 3.5.4.9, 6.3.4.3
   ATP + Formate + Tetrahydrofolate -> ADP + Phosphate + 10-Formyltetrahydrofolate  (cytosol)

3. 5,10-Methenyltetrahydrofolate 5-hydrolase(decyclizing), EC 3.5.4.9, 6.3.4.3
   H2O + 5-10-Methenyltetrahydrofolate <-> H+ + 10-Formyltetrahydrofolate  (cytosol)

4. 10-Formyltetrahydrofolate:L-methionyl-tRNA N-formyltransferase, EC 2.1.2.9
   10-Formyltetrahydrofolate + L-Methionyl-tRNA -> H+ + Tetrahydrofolate + N-Formylmethionyl-tRNA  (cytosol)

5. dihydrofolate reductase, EC 1.5.1.3
   2 NADP + Tetrahydrofolate -> 2 NADPH + 2 H+ + Folate  (cytosol)

6. 5,6,7,8-Tetrahydrofolate:NAD+ oxidoreductase, EC 1.5.1.3
   2 NAD + Tetrahydrofolate <-> 2 NADH + 2 H+ + Folate  (cytosol)

7. 5,6,7,8-Tetrahydrofolate:NADP+ oxidoreductase, EC 1.5.1.3
   NADPH + H+ + Dihydrofolate -> NADP + Tetrahydrofolate  (cytosol)

8. 5,10-methylenetetrahydrofolate:NADP+ oxidoreductase, EC 1.5.1.5
   NADP + 5-10-Methylenetetrahydrofolate <-> NADPH + 5-10-Methenyltetrahydrofolate  (cytosol)

9. S-Aminomethyldihydrolipoylprotein:(6S)-tetrahydrofolate, EC 2.1.2.10
   H2O + 5-10-Methenyltetrahydrofolate <-> H+ + 5-Formyltetrahydrofolate  (cytosol)

10. 5-Formyltetrahydrofolate cyclo-ligase (ADP-forming), EC 6.3.3.2
   ATP + 5-Formyltetrahydrofolate -> ADP + Phosphate + 5-10-Methenyltetrahydrofolate  (cytosol)

11. rxn03005, EC 2.1.2.2
   H2O + 5-10-Methenyltetrahydrofolate + GAR -> 2 H+ + Tetrahydrofolate + N-Formyl-GAR  (cytosol)

12. 5-methyltetrahydrofolate:NADP+ oxidoreductase, EC 1.5.1.20, 1.7.99.5
   NADPH + H+ + 5-10-Methylenetetrahydrofolate -> NADP + 5-Methyltetrahydrofolate  (cytosol)

13. Dihydrofolate:NAD+ oxidoreductase, EC 1.5.1.3
   NAD + Dihydrofolate -> NADH + H+ + Folate  (cytosol)

14. Dihydrofolate:NADP+ oxidoreductase, EC 1.5.1.3
   NADP + Dihydrofolate -> NADPH + H+ + Folate  (cytosol)

15. 5-methyltetrahydrofolate:NAD+ oxidoreductase, EC 1.5.1.20
   NADH + H+ + 5-10-Methylenetetrahydrofolate -> NAD + 5-Methyltetrahydrofolate  (cytosol)